# Glycolysis / Gluconeogenesis - Herbaspirillum rubrisubalbicans
KEGG pathway hrb00010
Organism: Herbaspirillum rubrisubalbicans (Prokaryotes > Bacteria > Betaproteobacteria > Herbaspirillum)
Derived from the reference map by orthology, which does not show that the pathway is active here.
Class: Metabolism > Carbohydrate metabolism

Gluconeogenesis, oxaloacetate => fructose-6P (module M00003, complete in this genome):
1. Oxaloacetate => Phosphoenolpyruvate. GTP + Oxaloacetate <=> GDP + Phosphoenolpyruvate + CO2 (R00431, EC 4.1.1.32). Catalysed by phosphoenolpyruvate carboxykinase (GTP): pckA (Hrubri_4235). Alternatively: ITP + Oxaloacetate <=> IDP + Phosphoenolpyruvate + CO2 (R00726, EC 4.1.1.32). Catalysed by phosphoenolpyruvate carboxykinase (GTP): pckA.
2. Phosphoenolpyruvate <=> 2-Phospho-D-glycerate. 2-Phospho-D-glycerate <=> Phosphoenolpyruvate + H2O (R00658, EC 4.2.1.11). Catalysed by enolase 1/2/3: eno (Hrubri_2822).
3. 2-Phospho-D-glycerate <=> 3-Phospho-D-glycerate (R01518, EC 5.4.2.11). Catalysed by 2,3-bisphosphoglycerate-dependent phosphoglycerate mutase: gpmA (Hrubri_0178); 2,3-bisphosphoglycerate-dependent phosphoglycerate mutase: gpmB (Hrubri_0390).
4. 3-Phospho-D-glycerate <=> 3-Phospho-D-glyceroyl phosphate. ATP + 3-Phospho-D-glycerate <=> ADP + 3-Phospho-D-glyceroyl phosphate (R01512, EC 2.7.2.3). Catalysed by phosphoglycerate kinase: pgk (Hrubri_0636).
5. 3-Phospho-D-glyceroyl phosphate <=> D-Glyceraldehyde 3-phosphate. D-Glyceraldehyde 3-phosphate + Orthophosphate + NAD+ <=> 3-Phospho-D-glyceroyl phosphate + NADH + H+ (R01061, EC 1.2.1.12). Catalysed by glyceraldehyde 3-phosphate dehydrogenase (phosphorylating): gapA (Hrubri_1241).
6. D-Glyceraldehyde 3-phosphate <=> Glycerone phosphate (R01015, EC 5.3.1.1). Catalysed by triosephosphate isomerase (TIM): tpiA (Hrubri_1636).
7. Glycerone phosphate + D-Glyceraldehyde 3-phosphate <=> D-Fructose 1,6-bisphosphate. D-Fructose 1,6-bisphosphate <=> Glycerone phosphate + D-Glyceraldehyde 3-phosphate (R01068, EC 4.1.2.13). Catalysed by fructose-bisphosphate aldolase, class II: fbaA (Hrubri_0638).
8. D-Fructose 1,6-bisphosphate => D-Fructose 6-phosphate. D-Fructose 1,6-bisphosphate + H2O <=> D-Fructose 6-phosphate + Orthophosphate (R00762, EC 3.1.3.11). Catalysed by fructose-1,6-bisphosphatase I: fbp (Hrubri_3515).

Pyruvate oxidation, pyruvate => acetyl-CoA (module M00307, complete in this genome):
1. Pyruvate + Thiamin diphosphate => 2-(alpha-Hydroxyethyl)thiamine diphosphate. Pyruvate + Thiamin diphosphate <=> 2-(alpha-Hydroxyethyl)thiamine diphosphate + CO2 (R00014, EC 1.2.4.1). Catalysed by pyruvate dehydrogenase E1 component: aceE (Hrubri_1278), aceE1 (Hrubri_3925).
2. 2-(alpha-Hydroxyethyl)thiamine diphosphate + Enzyme N6-(lipoyl)lysine <=> [Dihydrolipoyllysine-residue acetyltransferase] S-acetyldihydrolipoyllysine + Thiamin diphosphate (R03270, EC 1.2.4.1). Catalysed by pyruvate dehydrogenase E1 component: aceE, aceE1.
3. [Dihydrolipoyllysine-residue acetyltransferase] S-acetyldihydrolipoyllysine <=> Acetyl-CoA + Enzyme N6-(dihydrolipoyl)lysine. Acetyl-CoA + Enzyme N6-(dihydrolipoyl)lysine <=> CoA + [Dihydrolipoyllysine-residue acetyltransferase] S-acetyldihydrolipoyllysine (R02569, EC 2.3.1.12). Catalysed by pyruvate dehydrogenase E2 component (dihydrolipoyllysine-residue acetyltransferase): Hrubri_1279.
- Alternative to steps 1-3: Pyruvate => Acetyl-CoA. Pyruvate + CoA + NAD+ <=> Acetyl-CoA + CO2 + NADH + H+ (R00209, EC 1.2.1.104). Catalysed by pyruvate dehydrogenase E1 component: aceE, aceE1; dihydrolipoyl dehydrogenase: lpdA (Hrubri_1280), lpdA (Hrubri_2991); pyruvate dehydrogenase E2 component (dihydrolipoyllysine-residue acetyltransferase): Hrubri_1279.
4. Enzyme N6-(dihydrolipoyl)lysine <=> Enzyme N6-(lipoyl)lysine. Enzyme N6-(dihydrolipoyl)lysine + NAD+ <=> Enzyme N6-(lipoyl)lysine + NADH + H+ (R07618, EC 1.8.1.4). Catalysed by dihydrolipoyl dehydrogenase: lpdA.

Glycolysis (Embden-Meyerhof pathway), glucose => pyruvate (module M00001, partly present):
1. alpha-D-Glucose => alpha-D-Glucose 6-phosphate. ATP + alpha-D-Glucose <=> ADP + alpha-D-Glucose 6-phosphate (R01786, EC 2.7.1.2). Catalysed by glucokinase: glk (Hrubri_3547).
2. alpha-D-Glucose 6-phosphate <=> D-Fructose 6-phosphate (R13199, EC 5.3.1.9). Catalysed by glucose-6-phosphate isomerase: pgi (Hrubri_0909), pgi (Hrubri_2141).
3. D-Fructose 6-phosphate => D-Fructose 1,6-bisphosphate. Reaction R00756 or R05805. No gene is listed for this step.
4. D-Fructose 1,6-bisphosphate <=> Glycerone phosphate + D-Glyceraldehyde 3-phosphate. Reaction R01068 (fbaA), as in step 7 of module M00003.
5. Glycerone phosphate <=> D-Glyceraldehyde 3-phosphate. Reaction R01015 (tpiA), as in step 6 of module M00003.
6. D-Glyceraldehyde 3-phosphate <=> 3-Phospho-D-glyceroyl phosphate. Reaction R01061 (gapA), as in step 5 of module M00003.
7. 3-Phospho-D-glyceroyl phosphate <=> 3-Phospho-D-glycerate. Reaction R01512 (pgk), as in step 4 of module M00003.
8. 3-Phospho-D-glycerate <=> 2-Phospho-D-glycerate. Reaction R01518 (gpmA, gpmB), as in step 3 of module M00003.
9. 2-Phospho-D-glycerate <=> Phosphoenolpyruvate. Reaction R00658 (eno), as in step 2 of module M00003.
10. Phosphoenolpyruvate => Pyruvate. ATP + Pyruvate <=> ADP + Phosphoenolpyruvate (R00200, EC 2.7.1.40). Catalysed by pyruvate kinase: pykA (Hrubri_0637).

Further reactions:
- alpha-D-Glucose <=> beta-D-Glucose (R01602, EC 5.1.3.3). Catalysed by aldose 1-epimerase: galM (Hrubri_0830), galM (Hrubri_4443).
- beta-D-Glucose => beta-D-Glucose 6-phosphate. ATP + beta-D-Glucose <=> ADP + beta-D-Glucose 6-phosphate (R01600, EC 2.7.1.2). Catalysed by glucokinase: glk.
- alpha-D-Glucose 6-phosphate <=> beta-D-Glucose 6-phosphate (R02739, EC 5.1.3.15, 5.3.1.9). Catalysed by glucose-6-phosphate 1-epimerase: Hrubri_1321; glucose-6-phosphate isomerase: pgi.
- alpha-D-Glucose 6-phosphate <=> beta-D-Fructose 6-phosphate (R02740, EC 5.3.1.9). Catalysed by glucose-6-phosphate isomerase: pgi.
- Pyruvate <=> Phosphoenolpyruvate. ATP + Pyruvate + H2O <=> AMP + Phosphoenolpyruvate + Orthophosphate (R00199, EC 2.7.9.2). Catalysed by pyruvate, water dikinase: ppsA (Hrubri_2077).
- Acetate => Acetyl-CoA. ATP + Acetate + CoA <=> AMP + Diphosphate + Acetyl-CoA (R00235, EC 6.2.1.1). Catalysed by acetyl-CoA synthetase: acs (Hrubri_0038), acs (Hrubri_1391), acs (Hrubri_2885).
- Acetaldehyde <=> Acetate. Acetaldehyde + NAD+ + H2O <=> Acetate + NADH + H+ (R00710, EC 1.2.1.3). Catalysed by aldehyde dehydrogenase (NAD+): Hrubri_0820, Hrubri_0945, Hrubri_2135, Hrubri_2484.
- Acetaldehyde <=> Acetate. Acetaldehyde + NADP+ + H2O <=> Acetate + NADPH + H+ (R00711, EC 1.2.1.-). Catalysed by aldehyde dehydrogenase: exaC (Hrubri_1778).
- Ethanol <=> Acetaldehyde. Ethanol + NADP+ <=> Acetaldehyde + NADPH + H+ (R00746, EC 1.1.1.2). Catalysed by alcohol dehydrogenase (NADP+): adhP (Hrubri_4440).
- Ethanol <=> Acetaldehyde. Ethanol + NAD+ <=> Acetaldehyde + NADH + H+ (R00754, EC 1.1.1.1). Catalysed by S-(hydroxymethyl)glutathione dehydrogenase / alcohol dehydrogenase: adhC (Hrubri_2804); alcohol dehydrogenase, propanol-preferring: adhA (Hrubri_0762); alcohol dehydrogenase: Hrubri_2483.
- D-Glucose 1-phosphate <=> alpha-D-Glucose 6-phosphate (R00959, EC 5.4.2.2). Catalysed by phosphoglucomutase: pgm (Hrubri_2753); phosphomannomutase / phosphoglucomutase: cpsG (Hrubri_0470).

Other genes on the map:
- Hrubri_3364: cytochrome c precursor protein [K06150; EC 1.1.99.3]

Modules complete in this genome:
- Glycolysis, core module involving three-carbon compounds (M00002)
- Gluconeogenesis, oxaloacetate => fructose-6P (M00003)
- Pyruvate oxidation, pyruvate => acetyl-CoA (M00307)
